MapMan bin: Vesicle trafficking > anterograde trafficking > Coat protein II (COPII) coatomer machinery
Species: Oryza sativa Japonica Group
Database: MapMan bin assignment (MapMan store resource 541)
Identifier: 22.1.1
Parent bin: Vesicle trafficking > anterograde trafficking
Child terms with annotated genes: Vesicle trafficking > anterograde trafficking > Coat protein II (COPII) coatomer machinery > coat protein complex (12); Vesicle trafficking > anterograde trafficking > Coat protein II (COPII) coatomer machinery > coat protein recruiting (7); Vesicle trafficking > anterograde trafficking > Coat protein II (COPII) coatomer machinery > regulatory protein (GOT1) (4); Vesicle trafficking > anterograde trafficking > Coat protein II (COPII) coatomer machinery > regulatory protein (SFT2) (4)

Vesicle trafficking > anterograde trafficking > Coat protein II (COPII) coatomer machinery > coat protein complex (12):
- LOC4328228 (protein transport protein SEC13 homolog B)
- LOC4352115 (protein transport protein SEC24 B)
- LOC4344154 (protein transport protein SEC31 homolog B)
- LOC_Os02g03990
- LOC4334673 (protein transport protein SEC13 homolog B)
- LOC4334998 (protein transport protein SEC24 A)
- LOC4334068 (protein transport protein SEC23 G)
- LOC4350517 (protein transport protein SEC24 B)
- LOC4342827 (protein transport protein SEC13 homolog B)
- LOC4350403 (protein transport protein SEC23 E)
- LOC4345819 (protein transport protein SEC23 C)
- LOC4347283 (protein transport protein SEC23 C)

Vesicle trafficking > anterograde trafficking > Coat protein II (COPII) coatomer machinery > coat protein recruiting (7):
- LOC4326797 (small COPII coat GTPase SAR1A)
- LOC4327708 (GTP-binding protein SAR1A)
- LOC4328009 (protein transport protein SEC16A homolog)
- LOC4339861 (protein transport protein SEC16A homolog)
- LOC4340541 (GTP-binding protein SAR2)
- LOC4350905 (SEC12-like protein 2)
- LOC4352510 (small COPII coat GTPase SAR1A)

Vesicle trafficking > anterograde trafficking > Coat protein II (COPII) coatomer machinery > regulatory protein (GOT1) (4):
LOC4329905, LOC4332016, LOC9271603, LOC_Os07g40320

Vesicle trafficking > anterograde trafficking > Coat protein II (COPII) coatomer machinery > regulatory protein (SFT2) (4):
- LOC4341495 (protein transport protein SFT2)
- LOC4324638 (probable F-box protein At3g61730)
- LOC4329697 (uncharacterized LOC4329697)
- LOC4340821 (uncharacterized LOC4340821)
